Bacteroides sp. ZJ-18
=====================

Carbohydrate-active enzymes of this genome, by CAZy family (locus or protein name [GenBank protein]).
Taxonomy ID: 2709390
Lineage: cellular organisms; Bacteria; Pseudomonadati; FCB group; Bacteroidota/Chlorobiota group; Bacteroidota; Bacteroidia; Bacteroidales; Bacteroidaceae; Bacteroides; unclassified Bacteroides
Glycoside Hydrolases (GH) in 139 proteins; GlycosylTransferases (GT) in 91 proteins; Polysaccharide Lyases (PL) in 1 proteins; Carbohydrate Esterases (CE) in 7 proteins; Carbohydrate-Binding Modules (CBM) in 26 proteins

GH2
  G7Y45_12400 [QTO24660.1]
  G7Y45_04835 [QTO26897.1]
  G7Y45_10585 [QTO24332.1]
  G7Y45_03545 [QTO26658.1]
  G7Y45_04665 [QTO26863.1]
  G7Y45_07690 [QTO27415.1]
  G7Y45_10890 [QTO24391.1]
  G7Y45_00355 [QTO26092.1]
  G7Y45_17080 [QTO25519.1]
  G7Y45_04050 [QTO26749.1]
  G7Y45_04685 [QTO26867.1]
  G7Y45_06810 [QTO27248.1]
  G7Y45_09060 [QTO27677.1]
  G7Y45_10905 [QTO24394.1]
  G7Y45_07710 [QTO27419.1]
  G7Y45_17825 [QTO25654.1]
  G7Y45_10865 [QTO24386.1]
GH2+CBM32
  G7Y45_11625 [QTO24521.1]
  G7Y45_05990 [QTO27112.1]
GH3
  G7Y45_04890 (BglX) [QTO26908.1]
  G7Y45_07730 [QTO27423.1]
  G7Y45_05700 [QTO27058.1]
  G7Y45_05705 [QTO27059.1]
  G7Y45_07290 [QTO27338.1]
  G7Y45_07250 [QTO27330.1]
GH5
  G7Y45_07285 [QTO27337.1]
GH9+CEnc
  G7Y45_17855 [QTO25660.1]
GH13
  G7Y45_13165 [QTO24804.1]
  G7Y45_17160 (PulA) [QTO25533.1]
  G7Y45_17335 [QTO25565.1]
  G7Y45_16800 [QTO27942.1]
GH16
  G7Y45_10220 [QTO24264.1]
  G7Y45_17230 [QTO25544.1]
  G7Y45_02330 [QTO26438.1]
GH18
  G7Y45_09175 [QTO27699.1]
  G7Y45_18850 [QTO25837.1]
GH20
  G7Y45_08185 [QTO27512.1]
  G7Y45_12505 [QTO24680.1]
  G7Y45_10850 [QTO24383.1]
  G7Y45_10870 [QTO24387.1]
  G7Y45_14755 [QTO25094.1]
  G7Y45_06830 [QTO27252.1]
  G7Y45_04840 [QTO26898.1]
  G7Y45_17100 [QTO25522.1]
  G7Y45_10880 [QTO24389.1]
  G7Y45_17135 [QTO25529.1]
  G7Y45_17085 [QTO25520.1]
  G7Y45_19815 [QTO26019.1]
GH23
  G7Y45_16740 [QTO25456.1]
  G7Y45_18630 [QTO25796.1]
GH23+CBM50
  G7Y45_06975 [QTO27279.1]
GH25
  G7Y45_16265 [QTO25366.1]
GH26
  G7Y45_07280 [QTO27336.1]
  G7Y45_07315 [QTO27343.1]
GH27
  G7Y45_02565 [QTO26481.1]
  G7Y45_09750 [QTO24173.1]
GH29
  G7Y45_19710 [QTO26000.1]
  G7Y45_17075 [QTO25518.1]
  G7Y45_10810 [QTO27883.1]
  G7Y45_02190 [QTO26413.1]
  G7Y45_18020 [QTO25688.1]
  G7Y45_07470 [QTO27372.1]
  G7Y45_06805 [QTO27247.1]
  G7Y45_03195 [QTO26591.1]
  G7Y45_07500 [QTO27377.1]
  G7Y45_03540 [QTO26657.1]
  G7Y45_17800 [QTO25649.1]
  G7Y45_03205 [QTO26593.1]
GH31
  G7Y45_05630 [QTO27044.1]
  G7Y45_08910 [QTO27652.1]
  G7Y45_09260 [QTO27714.1]
GH31+CBM32
  G7Y45_08660 [QTO27605.1]
GH32
  G7Y45_03190 [QTO26590.1]
  G7Y45_17630 [QTO25620.1]
GH35
  G7Y45_06000 [QTO27114.1]
  G7Y45_01000 [QTO26209.1]
GH35+CBM32
  G7Y45_00350 [QTO26091.1]
GH36
  G7Y45_07465 [QTO27371.1]
  G7Y45_04465 [QTO26825.1]
GH38
  G7Y45_04705 [QTO26871.1]
GH43
  G7Y45_04730 [QTO26876.1]
  G7Y45_19575 [QTO25975.1]
  G7Y45_04765 [QTO26883.1]
  G7Y45_04680 [QTO26866.1]
  G7Y45_08920 [QTO27654.1]
  G7Y45_04655 [QTO26861.1]
GH43+CBM91
  G7Y45_06005 [QTO27115.1]
GH51
  G7Y45_04790 [QTO26888.1]
GH57
  G7Y45_08035 [QTO27482.1]
GH65
  G7Y45_17480 [QTO27948.1]
GH73+CBM50
  G7Y45_09790 [QTO24181.1]
GH76
  G7Y45_04660 [QTO26862.1]
  G7Y45_04735 [QTO26877.1]
GH84
  G7Y45_01035 [QTO26212.1]
GH88
  G7Y45_04850 [QTO26900.1]
GH89
  G7Y45_06595 [QTO27209.1]
  G7Y45_04440 [QTO26820.1]
GH92
  G7Y45_06775 [QTO27242.1]
  G7Y45_06910 [QTO27266.1]
  G7Y45_00300 [QTO26082.1]
  G7Y45_06915 [QTO27267.1]
  G7Y45_04750 [QTO26880.1]
  G7Y45_17995 [QTO25683.1]
  G7Y45_10885 [QTO24390.1]
  G7Y45_06930 [QTO27270.1]
GH95
  G7Y45_03375 [QTO26625.1]
  G7Y45_07705 [QTO27418.1]
  G7Y45_02800 [QTO26524.1]
  G7Y45_05970 [QTO27108.1]
GH97
  G7Y45_17785 [QTO25646.1]
  G7Y45_00860 [QTO26182.1]
  G7Y45_09150 [QTO27695.1]
  G7Y45_08720 [QTO27616.1]
GH109
  G7Y45_07815 [QTO27440.1]
  G7Y45_07700 [QTO27417.1]
GH110
  G7Y45_07660 (GlaB) [QTO27409.1]
  G7Y45_02785 [QTO26521.1]
GH115
  G7Y45_05820 [QTO27081.1]
GH120
  G7Y45_05985 [QTO27111.1]
GH123
  G7Y45_02175 [QTO26410.1]
  G7Y45_02055 [QTO26389.1]
GH125
  G7Y45_04755 [QTO26881.1]
GH127
  G7Y45_02540 [QTO26476.1]
  G7Y45_04785 [QTO26887.1]
  G7Y45_02485 [QTO26465.1]
GH130
  G7Y45_09195 [QTO27703.1]
  G7Y45_07320 [QTO27344.1]
GH133
  G7Y45_08025 [QTO27480.1]
GH144
  G7Y45_04885 [QTO26907.1]
GH154
  G7Y45_04830 [QTO26896.1]
GH171
  G7Y45_05065 [QTO26941.1]
  G7Y45_05105 [QTO26949.1]
GH172
  G7Y45_02115 [QTO26400.1]
  G7Y45_03160 [QTO26584.1]
GH181
  G7Y45_16270 [QTO27937.1]
GT1
  G7Y45_16625 [QTO25433.1]
GT2
  G7Y45_01190 [QTO26238.1]
  G7Y45_12025 [QTO24596.1]
  G7Y45_18340 [QTO25742.1]
  G7Y45_12055 [QTO24601.1]
  G7Y45_11370 [QTO24475.1]
  G7Y45_00435 [QTO26106.1]
  G7Y45_10040 [QTO24228.1]
  G7Y45_07160 [QTO27314.1]
  G7Y45_14420 [QTO25029.1]
  G7Y45_07175 [QTO27317.1]
  G7Y45_12105 [QTO24609.1]
  G7Y45_16405 [QTO25392.1]
  G7Y45_04210 [QTO26779.1]
  G7Y45_00195 [QTO26064.1]
  G7Y45_05355 [QTO26994.1]
  G7Y45_15515 [QTO25233.1]
  G7Y45_19050 [QTO25873.1]
  G7Y45_08505 [QTO27575.1]
  G7Y45_16860 [QTO25477.1]
  G7Y45_05085 [QTO26945.1]
  G7Y45_12110 [QTO24610.1]
  G7Y45_12030 [QTO27898.1]
  G7Y45_11270 [QTO24455.1]
  G7Y45_19070 [QTO25877.1]
  G7Y45_03045 [QTO27822.1]
  G7Y45_19055 [QTO25874.1]
  G7Y45_00445 [QTO26107.1]
  G7Y45_04205 [QTO26778.1]
  G7Y45_11390 [QTO27893.1]
  G7Y45_09545 [QTO27877.1]
  G7Y45_18110 [QTO25705.1]
  G7Y45_19060 [QTO25875.1]
  G7Y45_04230 [QTO26782.1]
  G7Y45_00205 [QTO26066.1]
  G7Y45_16825 [QTO25470.1]
  G7Y45_07195 [QTO27320.1]
  G7Y45_14455 [QTO25035.1]
  G7Y45_09550 [QTO27765.1]
  G7Y45_00045 [QTO26034.1]
GT3
  G7Y45_15205 [QTO25179.1]
GT4
  G7Y45_01225 [QTO26245.1]
  G7Y45_03010 [QTO26562.1]
  G7Y45_02620 [QTO26491.1]
  G7Y45_10065 [QTO24233.1]
  G7Y45_12040 [QTO24598.1]
  G7Y45_15490 [QTO25228.1]
  G7Y45_00225 [QTO26070.1]
  G7Y45_14425 [QTO25030.1]
  G7Y45_08030 [QTO27481.1]
  G7Y45_07190 [QTO27319.1]
  G7Y45_08500 [QTO27574.1]
  G7Y45_17990 [QTO25682.1]
  G7Y45_15550 [QTO25240.1]
  G7Y45_11385 [QTO24478.1]
  G7Y45_19040 [QTO27965.1]
  G7Y45_16840 [QTO25473.1]
  G7Y45_03020 [QTO26564.1]
  G7Y45_11375 [QTO24476.1]
  G7Y45_03040 [QTO26568.1]
  G7Y45_08490 [QTO27572.1]
  G7Y45_12100 [QTO24608.1]
GT5
  G7Y45_08045 (fragment) [QTO27484.1]
GT8
  G7Y45_04225 [QTO26781.1]
  G7Y45_02625 [QTO26492.1]
  G7Y45_15495 [QTO25229.1]
GT11
  G7Y45_04215 [QTO27833.1]
  G7Y45_14445 [QTO25033.1]
GT19
  G7Y45_07000 (LpxB) [QTO27284.1]
GT26
  G7Y45_15560 [QTO25242.1]
GT28
  G7Y45_04550 (MurG) [QTO26841.1]
GT30
  G7Y45_02035 [QTO26385.1]
GT32
  G7Y45_15505 [QTO25231.1]
GT35
  G7Y45_15200 [QTO25178.1]
GT51
  G7Y45_13080 [QTO24789.1]
  G7Y45_11680 (MtgA) [QTO24532.1]
  G7Y45_05620 [QTO27042.1]
  G7Y45_09340 (PbpC) [QTO27730.1]
GT101
  G7Y45_12035 [QTO24597.1]
GT119
  G7Y45_01440 (RodA) [QTO26279.1]
  G7Y45_04555 [QTO26842.1]
GT122
  G7Y45_09535 [QTO27763.1]
  G7Y45_14435 [QTO27920.1]
GT130
  G7Y45_10045 [QTO24229.1]
GTnc
  G7Y45_03015 [QTO26563.1]
  G7Y45_14430 [QTO25031.1]
  G7Y45_12045 [QTO24599.1]
  G7Y45_10245 [QTO24268.1]
  G7Y45_00500 (PseG) [QTO26118.1]
  G7Y45_14440 [QTO25032.1]
  G7Y45_15500 [QTO25230.1]
PL33
  G7Y45_04855 [QTO26901.1]
CE4
  G7Y45_03725 [QTO26691.1]
CE9
  G7Y45_16350 (NagA) [QTO25381.1]
  G7Y45_15270 (NagA) [QTO25187.1]
CE11
  G7Y45_07575 [QTO27392.1]
CE20
  G7Y45_17775 [QTO25644.1]
  G7Y45_10860 [QTO24385.1]
CBM6
  G7Y45_07275 [QTO27335.1]
CBM20+CBM20+GH77
  G7Y45_00020 [QTO26029.1]
CBM32
  G7Y45_16280 [QTO25368.1]
  G7Y45_06800 [QTO27246.1]
  G7Y45_19655 [QTO25989.1]
CBM48+GH13
  G7Y45_13160 [QTO24803.1]
CBM50
  G7Y45_00670 [QTO26149.1]
  G7Y45_13835 [QTO24926.1]
CBM50+CBM50+CBM50
  G7Y45_14645 [QTO25073.1]
CBM51
  G7Y45_17780 [QTO25645.1]
CBM62
  G7Y45_03605 [QTO26668.1]
CBM93+GH33
  G7Y45_10845 [QTO24382.1]
CBM98+CBM48+GH13
  G7Y45_17380 [QTO25574.1]
CBMnc
  G7Y45_16535 [QTO25417.1]
  G7Y45_06280 [QTO27158.1]
  G7Y45_05280 [QTO26980.1]
  G7Y45_11455 [QTO24490.1]
  G7Y45_16285 [QTO25369.1]